Organism: Rhodopirellula baltica SH 1. Proteins placed by automatic annotation (unreviewed entries).

Sub-pathway: lipid IV(A) from (3R)-3-hydroxytetradecanoyl-[acyl-carrier-protein] and UDP-N-acetyl-alpha-D-glucosamine
Step 2 of 6: UDP-3-O-acyl-N-acetylglucosamine deacetylase (EC 3.5.1.108). Genes: lpxC (RB4934, Q7UGZ2)
  a UDP-3-O-[(3R)-3-hydroxyacyl]-N-acetyl-alpha-D-glucosamine + H2O = a UDP-3-O-[(3R)-3-hydroxyacyl]-alpha-D-glucosamine + acetate [RHEA:67816]

Pathway: lipid IV(A) biosynthesis (glycolipid biosynthesis) in Rhodopirellula baltica SH 1.
